Organism: Acer truncatum
Source: MapMan bin assignment (PLAZA 5.0)

Subgroup 1 (38):
Atru.chr11.2289, Atru.chr12.962, Atru.chr9.1245, Atru.chr3.3173, Atru.chr6.2733, Atru.chr11.2505, Atru.chr8.2138, Atru.chr12.843, Atru.chr4.714, Atru.chr4.1691, Atru.chr8.1306, Atru.chr8.970, Atru.chr1.939, Atru.chr7.1979, Atru.chr7.119, Atru.chr9.1860, Atru.chr8.1187, Atru.chr4.1184, Atru.chr8.1835, Atru.chr3.3075, Atru.chr8.1250, Atru.chr3.290, Atru.chr12.823, Atru.chr7.2547, Atru.chr2.1804,
Atru.chr3.1289, Atru.chr3.3045, Atru.chr3.3090, Atru.chr1.3637, Atru.chr3.3054, Atru.chr4.1690, Atru.chr13.1030, Atru.chr7.2609_Atru.chr7.2610, Atru.chr12.1413, Atru.chr2.210, Atru.chr3.3584, Atru.chr1.1293, Atru.chr12.1146

SUMO (7):
Atru.chr11.2015, Atru.chr13.1015, Atru.chr3.1239, Atru.chr4.2855, Atru.chr5.2002, Atru.chr6.1255, Atru.chr9.1014

RUB (11):
Atru.chr5.131, Atru.chr9.1248, Atru.chr3.2831, Atru.chr9.1245, Atru.chr7.2634, Atru.chr13.515, Atru.chr2.210, Atru.chr6.2512, Atru.chr6.1013_Atru.chr6.1014, Atru.chr5.417, Atru.chr2.3911

UFM (1):
Atru.chr9.985

MapMan bin: Protein homeostasis > ubiquitin-proteasome system > ubiquitin-fold protein deconjugation
Identifier: 19.2.3
Parent bin: Protein homeostasis > ubiquitin-proteasome system
Child terms with annotated genes: Protein homeostasis > ubiquitin-proteasome system > ubiquitin-fold protein deconjugation > ubiquitin deconjugation (38); Protein homeostasis > ubiquitin-proteasome system > ubiquitin-fold protein deconjugation > SUMO deconjugation (7); Protein homeostasis > ubiquitin-proteasome system > ubiquitin-fold protein deconjugation > RUB deconjugation (11); Protein homeostasis > ubiquitin-proteasome system > ubiquitin-fold protein deconjugation > UFM deconjugation (1)
